Organism: Desulfobacca acetoxidans DSM 11109. Proteins placed by automatic annotation (unreviewed entries).

Sub-pathway: dimethylallyl diphosphate from (2E)-4-hydroxy-3-methylbutenyl diphosphate
Step 1 of 1: 4-hydroxy-3-methylbut-2-enyl diphosphate reductase (EC 1.17.7.4). Genes: ispH (Desac_1140, F2NCE0)
  dimethylallyl diphosphate + 2 oxidized [2Fe-2S]-[ferredoxin] + H2O = (2E)-4-hydroxy-3-methylbut-2-enyl diphosphate + 2 reduced [2Fe-2S]-[ferredoxin] + 2 H(+) [RHEA:24825]
  isopentenyl diphosphate + 2 oxidized [2Fe-2S]-[ferredoxin] + H2O = (2E)-4-hydroxy-3-methylbut-2-enyl diphosphate + 2 reduced [2Fe-2S]-[ferredoxin] + 2 H(+) [RHEA:24488]

Pathway: dimethylallyl diphosphate biosynthesis (isoprenoid biosynthesis) in Desulfobacca acetoxidans DSM 11109.
